EMBL GEMs Dactylosporangium aurantiacum NRRL B 8018: Valine, leucine, and isoleucine metabolism
Organism: Dactylosporangium aurantiacum NRRL B 8018
19 reactions and 22 genes.
The model file names no subsystems; reactions are grouped by the subsystem or pathway that their identifiers have in BiGG, VMH, KEGG or MetaCyc, so a group may be only a fragment of its pathway.

1. 3-hydroxyisobutyryl-CoA hydrolase, EC 3.1.2.4
   H2O + (S)-3-Hydroxyisobutyryl-CoA → CoA + H+ + 3-Hydroxy-2-methylpropanoate  (cytosol)

2. 3-hydroxyisobutyrate dehydrogenase, EC 1.1.1.35
   NAD+ + 3-Hydroxy-2-methylpropanoate → H+ + NADH + (S)-Methylmalonate semialdehyde  (cytosol)

3. Acetolactate synthase, EC 2.2.1.6
   H+ + 2 Pyruvate → (S)-2-Acetolactate + CO2  (cytosol)
   Genes: (WP_033364560.1 and WP_033364561.1) or (WP_033364560.1 and WP_033364587.1)

4. Acyl CoA dehydrogenase  isobutyryl CoA, EC 1.3.99.2
   O2 + 2 Isobutyryl-CoA → 2 H2O + 2 2-Methylprop-2-enoyl-CoA  (cytosol)
   Genes: WP_033359894.1 or WP_033361140.1

5. Dihydroxy-acid dehydratase (2,3-dihydroxy-3-methylbutanoate), EC 4.2.1.9
   (R)-2,3-Dihydroxy-3-methylbutanoate → 3-Methyl-2-oxobutanoate + H2O  (cytosol)
   Genes: WP_033358401.1 or WP_033362061.1 or WP_033362669.1 or WP_081971542.1

6. 2-isopropylmalate synthase, EC 2.3.3.13
   3-Methyl-2-oxobutanoate + Acetyl-CoA + H2O → 3-Carboxy-3-hydroxy-4-methylpentanoate + CoA + H+  (cytosol)
   Genes: WP_033357765.1 or WP_033364924.1

7. 2-isopropylmalate hydratase, EC 4.2.1.33
   2-Isopropylmaleate + H2O ⇌ 3-Carboxy-3-hydroxy-4-methylpentanoate  (cytosol)
   Genes: WP_033357787.1 and WP_033357788.1

8. Valine dehydrogenase, EC 1.4.1.23, 1.4.1.9
   H2O + NAD+ + L-Valine ⇌ 3-Methyl-2-oxobutanoate + H+ + NADH + Ammonium  (cytosol)
   Genes: WP_033365010.1

9. Valine transaminase, EC 2.6.1.6
   2-Oxoglutarate + L-Valine ⇌ 3-Methyl-2-oxobutanoate + L-Glutamate  (cytosol)
   Genes: WP_033364070.1 or WP_033364556.1 or WP_033364881.1

10. Isoleucine transaminase, EC 2.6.1.42
   2-Oxoglutarate + L-Isoleucine ⇌ (S)-3-Methyl-2-oxopentanoate + L-Glutamate  (cytosol)
   Genes: WP_033364070.1 or WP_033364556.1 or WP_033364881.1

11. Leucine transaminase, EC 2.6.1.67
   2-Oxoglutarate + L-Leucine ⇌ 4-Methyl-2-oxopentanoate + L-Glutamate  (cytosol)
   Genes: WP_033364070.1 or WP_033364556.1 or WP_033364881.1

12. L leucine dehydrogenase, EC 1.4.1.9
   H2O + L-Leucine + NAD+ ⇌ 4-Methyl-2-oxopentanoate + H+ + NADH + Ammonium  (cytosol)
   Genes: WP_033365010.1

13. 3-isopropylmalate dehydrogenase, EC 1.1.1.85
   3-Carboxy-2-hydroxy-4-methylpentanoate + NAD+ → 3-Carboxy-4-methyl-2-oxopentanoate + H+ + NADH  (cytosol)
   Genes: WP_033364593.1

14. 2-Oxo-4-methyl-3-carboxypentanoate decarboxylation, EC 1.1.1.85
   3-Carboxy-4-methyl-2-oxopentanoate + H+ → 4-Methyl-2-oxopentanoate + CO2  (cytosol)
   Genes: none (spontaneous)

15. 3-isopropylmalate dehydratase, EC 4.2.1.33
   3-Carboxy-2-hydroxy-4-methylpentanoate ⇌ 2-Isopropylmaleate + H2O  (cytosol)
   Genes: WP_033357787.1 and WP_033357788.1

16. L-threonine deaminase, EC 4.3.1.19
   L-Threonine → 2-Oxobutanoate + Ammonium  (cytosol)
   Genes: WP_033357548.1 or WP_033362754.1 or WP_052387779.1

17. 2-aceto-2-hydroxybutanoate synthase, EC 2.2.1.6
   2-Oxobutanoate + H+ + Pyruvate → (S)-2-Aceto-2-hydroxybutanoate + CO2  (cytosol)

18. Ketol-acid reductoisomerase (2-Acetolactate), EC 1.1.1.86
   (S)-2-Aceto-2-hydroxybutanoate + H+ + NADPH ⇌ (R)-2,3-Dihydroxy-3-methylpentanoate + NADP+  (cytosol)
   Genes: WP_033364559.1

19. Dihydroxy-acid dehydratase (2,3-dihydroxy-3-methylpentanoate), EC 4.2.1.9
   (R)-2,3-Dihydroxy-3-methylpentanoate → (S)-3-Methyl-2-oxopentanoate + H2O  (cytosol)
   Genes: WP_033358401.1 or WP_033362061.1 or WP_033362669.1 or WP_081971542.1